A KEGG organism pathway
Organism: Candidatus Pelagibacter giovannonii (Prokaryotes > Bacteria > Alphaproteobacteria > Pelagibacter)
The steps and any description are KEGG's general ones. This genome's genes are matched to them by orthology.

Genes
E5R92_06835: aspartate/glutamate racemase family protein [K01779; EC 5.1.1.13]

Name of this pathway: Nonribosomal peptide structures - Candidatus Pelagibacter giovannonii
KEGG pathway peg01054
Class: Metabolism > Metabolism of terpenoids and polyketides
